FMN biosynthesis in Brevinema andersonii

Class: Cofactor biosynthesis. Proteins placed by automatic annotation (unreviewed entries).

Sub-pathway: FMN from riboflavin (ATP route)
Step 1 of 1: riboflavin kinase (EC 2.7.1.26); FAD synthase (EC 2.7.7.2). Genes: SAMN02745150_00385 (A0A1I1D784)
  riboflavin + ATP = FMN + ADP + H(+) [RHEA:14357]
  FMN + ATP + H(+) = FAD + diphosphate [RHEA:17237]
